# Galactose metabolism - Aggregatimonas sangjinii
KEGG pathway asag00052
Organism: Aggregatimonas sangjinii (Prokaryotes > Bacteria > Bacteroidota > Aggregatimonas)
Projected from a reference pathway through KEGG orthologs, so not all of it need apply to this organism.
Class: Metabolism > Carbohydrate metabolism

[Galactose degradation, Leloir pathway, galactose => alpha-D-glucose-1P (module M00632, partly present)]
1) D-Galactose <=> alpha-D-Galactose (R10619, EC 5.1.3.3). Catalysed by aldose 1-epimerase: FGM00_11745, FGM00_14830.
2) alpha-D-Galactose => alpha-D-Galactose 1-phosphate. ATP + alpha-D-Galactose <=> ADP + alpha-D-Galactose 1-phosphate (R01092, EC 2.7.1.6). Catalysed by galactokinase: galK (FGM00_05550).
3) alpha-D-Galactose 1-phosphate + UDP-glucose <=> UDP-alpha-D-galactose + D-Glucose 1-phosphate. Reaction R00955. No gene is listed for this step.
4) UDP-alpha-D-galactose <=> UDP-glucose. UDP-glucose <=> UDP-alpha-D-galactose (R00291, EC 5.1.3.2). Catalysed by UDP-glucose 4-epimerase: galE (FGM00_14595).

[Further reactions]
* D-Tagatose 6-phosphate <=> D-Tagatose 1,6-bisphosphate. D-Tagatose 6-phosphate + ATP <=> D-Tagatose 1,6-bisphosphate + ADP (R03236, EC 2.7.1.11). Catalysed by 6-phosphofructokinase 1: pfkA (FGM00_05830).
* D-Tagatose 6-phosphate <=> D-Tagatose 1,6-bisphosphate. CTP + D-Tagatose 6-phosphate <=> CDP + D-Tagatose 1,6-bisphosphate (R03237, EC 2.7.1.11). Catalysed by 6-phosphofructokinase 1: pfkA.
* D-Tagatose 6-phosphate <=> D-Tagatose 1,6-bisphosphate. UTP + D-Tagatose 6-phosphate <=> UDP + D-Tagatose 1,6-bisphosphate (R03238, EC 2.7.1.11). Catalysed by 6-phosphofructokinase 1: pfkA.
* D-Tagatose 6-phosphate <=> D-Tagatose 1,6-bisphosphate. ITP + D-Tagatose 6-phosphate <=> IDP + D-Tagatose 1,6-bisphosphate (R03239, EC 2.7.1.11). Catalysed by 6-phosphofructokinase 1: pfkA.
* Lactose => alpha-D-Glucose + D-Galactose. Lactose + H2O <=> alpha-D-Glucose + D-Galactose (R01678, EC 3.2.1.23). Catalysed by beta-galactosidase: FGM00_11530, FGM00_18230.
* Galactan => D-Galactose. Galactan + H2O <=> D-Galactose + Galactan (R01105, EC 3.2.1.23). Catalysed by beta-galactosidase: FGM00_11530, FGM00_18230.
* Sucrose => D-Glucose + D-Fructose. Sucrose + H2O <=> D-Fructose + D-Glucose (R00801, EC 3.2.1.10, 3.2.1.20). Catalysed by oligo-1,6-glucosidase: FGM00_04090, FGM00_11365; alpha-glucosidase: FGM00_04315.
* D-Glucose 1-phosphate <=> alpha-D-Glucose 6-phosphate (R00959, EC 5.4.2.2). Catalysed by phosphoglucomutase: FGM00_09665.
